MapMan bin: Protein biosynthesis > organelle machinery > plastidial ribosome biogenesis > small ribosomal subunit proteome > component cS22
Species: Chenopodium quinoa
Database: MapMan bin assignment (MapMan store resource 546)
Identifier: 17.6.2.3.22
Parent bin: Protein biosynthesis > organelle machinery > plastidial ribosome biogenesis > small ribosomal subunit proteome

Genes assigned to this bin (2):
- aur62018563-ra
- aur62020856-ra
